1,4-dihydroxy-2-naphthoate biosynthesis in Euzebya pacifica

Class: Quinol/quinone metabolism. Proteins placed by automatic annotation (unreviewed entries).

Sub-pathway: 1,4-dihydroxy-2-naphthoate from chorismate
Step 2 of 7: 2-succinyl-5-enolpyruvyl-6-hydroxy-3-cyclohexene-1-carboxylic-acid synthase (EC 2.2.1.9). Genes: menD (DVS28_a4598, A0A346Y462)
  isochorismate + 2-oxoglutarate + H(+) = 5-enolpyruvoyl-6-hydroxy-2-succinyl-cyclohex-3-ene-1-carboxylate + CO2 [RHEA:25593]
Step 4 of 7: o-succinylbenzoate synthase (EC 4.2.1.113). Genes: menC (DVS28_a4599, A0A346Y463)
  (1R,6R)-6-hydroxy-2-succinyl-cyclohexa-2,4-diene-1-carboxylate = 2-succinylbenzoate + H2O [RHEA:10196]
Step 6 of 7: 1,4-dihydroxy-2-naphthoyl-CoA synthase (EC 4.1.3.36). Genes: menB (DVS28_a1748, A0A346XW42)
  2-succinylbenzoyl-CoA + H(+) = 1,4-dihydroxy-2-naphthoyl-CoA + H2O [RHEA:26562]

Not placed at a step:
Other members. Genes: DVS28_a1524 (A0A346XVH0)
